Do014228.1 targets (part 2 of 2)
Dichanthelium oligosanthes, PlantRegMap

Method: promoter scan with the factor's binding motif, no further support

Genes with the motif in their promoter, continued:
Do018544.1, Do019857.1, Do012677.1, Do022192.1, Do020319.1, Do002804.1, Do012112.1, Do007106.1, Do002934.1, Do019946.1, Do015247.1, Do029062.1, Do014253.1, Do007793.1, Do007995.1, Do012894.1, Do023975.1, Do005215.1, Do006410.1, Do019862.1, Do001596.1, Do009815.1, Do023519.1, Do002546.1, Do008125.1,
Do001004.1, Do011026.1, Do022817.1, Do016028.1, Do011347.1, Do002829.1, Do013558.1, Do020114.1, Do004412.1, Do013363.1, Do021308.1, Do021814.1, Do005294.1, Do014178.1, Do016509.1, Do019041.1, Do012281.1, Do008328.1, Do016222.1, Do024048.1, Do016635.1, Do016002.1, Do000559.1, Do029638.1, Do023294.1,
Do004351.1, Do014738.1, Do008384.1, Do020907.1, Do017836.1, Do024652.1, Do003460.1, Do004948.1, Do016027.1, Do019049.1, Do009453.1, Do023770.1, Do010919.1, Do007308.1, Do024748.1, Do023282.1, Do007138.1, Do006685.1, Do023786.1, Do007153.1, Do010451.1, Do008627.1, Do027579.1, Do028646.1, Do027449.1,
Do018531.1, Do010047.1, Do019260.1, Do009896.1, Do003031.1, Do028645.1, Do000510.1, Do020676.1, Do028281.1, Do010808.1, Do027043.1, Do028232.1, Do004397.1, Do013965.1, Do018475.1, Do011021.1, Do008387.1, Do018668.1, Do007160.1, Do025116.1, Do014144.1, Do012659.1, Do014122.1, Do028631.1, Do002994.1,
Do006468.1, Do008836.1, Do012494.1, Do014234.1, Do008580.1, Do028407.1, Do023421.1, Do026863.1, Do002878.1, Do023695.1, Do026602.1, Do007022.1, Do022895.1, Do024909.1, Do018962.1, Do022118.1, Do010744.1, Do015977.1, Do007451.1, Do028231.1, Do021973.1, Do020432.1, Do023151.1, Do005183.1, Do002519.1,
Do013277.1, Do008219.1, Do011633.1, Do009245.1, Do020231.1, Do020652.1, Do014989.1, Do023137.1, Do018523.1, Do029439.1, Do020979.1, Do023920.1, Do018259.1, Do002114.1, Do008309.1, Do019230.1, Do002904.1, Do021708.1, Do002488.1, Do008145.1, Do017791.1, Do024086.1, Do002256.1, Do028366.1, Do010724.1,
Do020415.1, Do000352.1, Do000326.1, Do023268.1, Do002679.1, Do024723.1, Do008482.1, Do021971.1, Do014398.1, Do015457.1, Do002250.1, Do007447.1, Do017283.1, Do007395.1, Do003302.1, Do004492.1, Do009557.1, Do000811.1, Do020214.1, Do013469.1, Do016731.1, Do022857.1, Do002544.1, Do029575.1, Do013174.1,
Do004244.1, Do012120.1, Do024605.1, Do010689.1, Do012365.1, Do018246.1, Do010804.1, Do024237.1, Do011687.1, Do015553.1, Do029231.1, Do005888.1, Do028739.1, Do002040.1, Do020619.1, Do012382.1, Do017293.1, Do011615.1, Do008977.1, Do024550.1, Do002051.1, Do003995.1, Do014829.1, Do001641.1, Do002884.1,
Do026262.1, Do001003.1, Do001078.1, Do013274.1, Do021592.1, Do009618.1, Do007718.1, Do029296.1, Do011442.1, Do013189.1, Do014262.1, Do017589.1, Do025713.1, Do009192.1, Do028003.1, Do024671.1, Do010589.1, Do008221.1, Do011382.1, Do010734.1, Do026314.1, Do024354.1, Do007410.1, Do012065.1, Do005763.1,
Do026859.1, Do018134.1, Do029574.1, Do018529.1, Do002660.1, Do013686.1, Do027571.1, Do016247.1, Do020348.1, Do021559.1, Do020688.1, Do016231.1, Do021910.1, Do011458.1, Do008875.1, Do026235.1, Do019169.1, Do022619.1, Do022761.1, Do003504.1, Do014942.1, Do024104.1, Do004030.1, Do027949.1, Do012361.1,
Do007422.1, Do001800.1, Do003160.1, Do009540.1, Do030002.1, Do018735.1, Do016277.1, Do017290.1, Do022987.1, Do013163.1, Do009613.1, Do011406.1, Do005194.1, Do002182.1, Do012845.1, Do006455.1, Do022547.1, Do023006.1, Do020998.1, Do020846.1, Do004646.1, Do025142.1, Do017003.1, Do030098.1, Do006688.1,
Do007547.1, Do022731.1, Do005708.1, Do014995.1, Do009351.1, Do012961.1, Do016941.1, Do009590.1, Do014614.1, Do000705.1, Do020698.1, Do013451.1, Do022925.1, Do001523.1, Do004365.1, Do006670.1, Do001323.1, Do025326.1, Do001865.1, Do023644.1, Do008776.1, Do019914.1, Do028562.1, Do007365.1, Do011146.1,
Do005886.1, Do010436.1, Do017508.1, Do002357.1, Do018040.1, Do021756.1, Do024768.1, Do007244.1, Do026134.1, Do001365.1, Do006663.1, Do026210.1, Do011514.1, Do018064.1, Do017493.1, Do004877.1, Do009550.1, Do027459.1, Do018987.1, Do001222.1, Do022104.1, Do007076.1, Do011579.1, Do019404.1, Do028677.1,
Do016373.1, Do011902.1, Do002913.1, Do020873.1, Do006289.1, Do005760.1, Do003314.1, Do026422.1, Do025107.1, Do004426.1, Do016424.1, Do022321.1, Do020651.1, Do017638.1, Do029406.1, Do006367.1, Do016909.1, Do017173.1, Do022440.1, Do014325.1, Do011464.1, Do021117.1, Do012503.1, Do015091.1, Do015768.1,
Do026390.1, Do022658.1, Do017528.1, Do014595.1, Do006025.1, Do003153.1, Do027090.1, Do010989.1, Do029903.1, Do017043.1, Do001801.1, Do001771.1, Do017529.1, Do017427.1, Do008702.1, Do005518.1, Do023209.1, Do011084.1, Do022082.1, Do012719.1, Do021435.1, Do008517.1, Do004459.1, Do026854.1, Do023932.1,
Do022640.1, Do015079.1, Do003213.1, Do015227.1, Do021977.1, Do012487.1, Do017115.1, Do018649.1, Do025962.1, Do011937.1, Do020387.1, Do018126.1, Do020960.1, Do010755.1, Do017549.1, Do000348.1, Do017495.1, Do017899.1, Do010379.1, Do028696.1, Do018473.1, Do029657.1, Do001084.1, Do006251.1, Do023187.1,
Do013002.1, Do023422.1, Do006409.1, Do027578.1, Do022715.1, Do014301.1, Do005506.1, Do022282.1, Do022798.1, Do008928.1, Do019197.1, Do026008.1, Do016047.1, Do001899.1, Do000325.1, Do010191.1, Do019258.1, Do017736.1, Do016658.1, Do018789.1, Do014610.1, Do013966.1, Do021865.1, Do014045.1, Do002235.1,
Do007454.1, Do023157.1, Do002404.1, Do020615.1, Do023118.1, Do010568.1, Do023927.1, Do012240.1, Do026841.1, Do009673.1, Do018927.1, Do002511.1, Do012153.1, Do003836.1, Do009285.1, Do003806.1, Do026084.1, Do029187.1, Do005440.1, Do028418.1, Do003887.1, Do010222.1, Do001972.1, Do012900.1, Do011972.1,
Do016298.1, Do018406.1, Do003016.1, Do011387.1, Do009155.1, Do007904.1, Do021268.1, Do019321.1, Do008731.1, Do003830.1, Do021379.1, Do015078.1, Do022073.1, Do010553.1, Do027742.1, Do027416.1, Do013861.1, Do005642.1, Do013694.1, Do022939.1, Do022337.1, Do001538.1, Do012028.1, Do025598.1, Do020073.1,
Do004824.1, Do001711.1, Do017769.1, Do016013.1, Do020752.1, Do024852.1, Do005122.1, Do011333.1, Do017320.1, Do007110.1, Do011542.1, Do012708.1, Do019520.1, Do003390.1, Do005848.1, Do013564.1, Do014387.1, Do024716.1, Do029200.1, Do002814.1, Do002742.1, Do012496.1, Do027178.1, Do001942.1, Do025143.1,
Do020462.1, Do025186.1, Do004838.1, Do028797.1, Do026198.1, Do014537.1, Do006528.1, Do013953.1, Do005641.1, Do014695.1, Do026258.1, Do022985.1, Do012707.1, Do007676.1, Do023202.1, Do024529.1, Do000548.1, Do012751.1, Do024180.1, Do022972.1, Do016456.1, Do000111.1, Do011239.1, Do017990.1, Do021953.1,
Do000225.1, Do002001.1, Do021934.1, Do029123.1, Do020388.1, Do000887.1, Do029976.1, Do000299.1, Do003668.1, Do015816.1, Do010242.1, Do020790.1, Do024717.1, Do011575.1, Do020890.1, Do013203.1, Do025488.1, Do024832.1, Do028625.1, Do000105.1, Do009725.1, Do026883.1, Do018474.1, Do000680.1, Do004288.1,
Do008734.1, Do015550.1, Do009813.1, Do005948.1, Do006507.1, Do012031.1, Do023399.1, Do019664.1, Do007480.1, Do006628.1, Do009456.1, Do007882.1, Do012947.1, Do024479.1, Do017094.1, Do000972.1, Do020786.1, Do002213.1, Do029363.1, Do016510.1, Do022813.1, Do027548.1, Do019493.1, Do024507.1, Do024498.1,
Do003206.1, Do001692.1, Do029476.1, Do029923.1, Do010846.1, Do022199.1, Do016812.1, Do009569.1, Do029294.1, Do017819.1, Do026599.1, Do025177.1, Do026941.1, Do017004.1, Do025207.1, Do022069.1, Do025163.1, Do019239.1, Do018178.1, Do009297.1, Do021222.1, Do007675.1, Do005823.1, Do014333.1, Do024344.1,
Do029789.1, Do016150.1, Do014826.1, Do015698.1, Do016871.1, Do022019.1, Do017676.1, Do014810.1, Do029125.1, Do016857.1, Do013440.1, Do029664.1, Do023543.1, Do027572.1, Do021652.1, Do013756.1, Do014336.1, Do010574.1, Do009950.1, Do007270.1, Do015824.1, Do021808.1, Do000588.1, Do023025.1, Do019327.1,
Do006138.1, Do013044.1, Do024838.1, Do004803.1, Do019541.1, Do016956.1, Do015185.1, Do013024.1, Do010021.1, Do004961.1, Do014598.1, Do000055.1, Do021645.1, Do028471.1, Do009088.1, Do006002.1, Do015853.1, Do001164.1, Do005428.1, Do021112.1, Do017302.1, Do003750.1, Do005527.1, Do020566.1, Do027315.1,
Do027266.1, Do010813.1, Do008705.1, Do014183.1, Do022502.1, Do015696.1, Do003215.1, Do007998.1, Do000474.1, Do015307.1, Do001165.1, Do024201.1, Do008587.1, Do011217.1, Do020622.1, Do023940.1, Do010446.1, Do016986.1, Do011091.1, Do029259.1, Do002530.1, Do011993.1, Do023588.1, Do007371.1, Do012322.1,
Do023003.1, Do012148.1, Do004495.1, Do018918.1, Do019745.1, Do009604.1, Do003985.1, Do025023.1, Do022730.1, Do027931.1, Do018990.1, Do027057.1, Do000526.1, Do023563.1, Do020376.1, Do013025.1, Do011318.1, Do026882.1, Do025791.1, Do014169.1, Do029931.1, Do020414.1, Do025524.1, Do019961.1, Do025210.1,
Do023907.1, Do013994.1, Do021700.1, Do014831.1, Do029679.1, Do011336.1, Do017424.1, Do023930.1, Do011675.1, Do001482.1, Do007478.1, Do025781.1, Do008047.1, Do014672.1, Do005563.1, Do002993.1, Do017910.1, Do003630.1, Do027575.1, Do014960.1, Do008360.1, Do002084.1, Do022664.1, Do016387.1, Do013844.1,
Do013944.1, Do025222.1, Do001051.1, Do027748.1, Do028374.1, Do019647.1, Do012408.1, Do027196.1, Do018493.1, Do006722.1, Do026127.1, Do008252.1, Do000109.1, Do027499.1, Do002576.1, Do023249.1, Do011586.1, Do000664.1, Do013068.1, Do003187.1, Do022147.1, Do005425.1, Do028966.1, Do027146.1, Do019515.1,
Do020648.1, Do008632.1, Do007802.1, Do013764.1, Do013590.1, Do004363.1, Do006848.1, Do027190.1, Do012798.1, Do009073.1, Do006475.1, Do025605.1, Do009889.1, Do000169.1, Do021679.1, Do002117.1, Do027373.1, Do010796.1, Do015481.1, Do008873.1, Do010357.1, Do027229.1, Do028656.1, Do027422.1, Do009385.1,
Do008959.1, Do020122.1, Do002557.1, Do019635.1, Do013643.1, Do002279.1, Do025751.1, Do016480.1, Do021427.1, Do005709.1, Do024613.1, Do014161.1, Do017322.1, Do003709.1, Do028238.1, Do005453.1, Do019874.1, Do002479.1, Do019921.1, Do015872.1, Do024968.1, Do026967.1, Do012067.1, Do006586.1, Do017273.1,
Do020229.1, Do025640.1, Do011581.1, Do003654.1, Do001965.1, Do020576.1, Do017222.1, Do023508.1, Do021655.1, Do024975.1, Do021961.1, Do012810.1, Do006667.1, Do010869.1, Do024008.1, Do028162.1, Do012215.1, Do028864.1, Do019068.1, Do002673.1, Do026639.1, Do026113.1, Do018600.1, Do011303.1, Do018268.1,
Do019751.1, Do013900.1, Do010541.1, Do027945.1, Do011153.1, Do009030.1, Do004153.1, Do021093.1, Do017796.1, Do000215.1, Do009003.1, Do001110.1, Do027780.1, Do018101.1, Do029794.1, Do010610.1, Do021289.1, Do023450.1, Do020008.1, Do007267.1, Do023029.1, Do011682.1, Do000587.1, Do000573.1, Do007102.1,
Do007763.1, Do028293.1, Do022363.1, Do015497.1, Do027670.1, Do010197.1, Do027517.1, Do017477.1, Do027980.1, Do002414.1, Do022595.1, Do020491.1, Do024166.1, Do011274.1, Do025031.1, Do011533.1, Do012455.1, Do025306.1, Do001132.1, Do006318.1, Do004032.1, Do012924.1, Do026580.1, Do009748.1, Do003413.1,
Do026141.1, Do028152.1, Do010297.1, Do008140.1, Do003465.1, Do027447.1, Do004046.1, Do010204.1, Do026615.1, Do026741.1, Do008339.1, Do021066.1, Do023524.1, Do011060.1, Do014315.1, Do028064.1, Do021438.1, Do004576.1, Do008180.1, Do018680.1, Do015780.1, Do029011.1, Do014538.1, Do007559.1, Do027213.1,
Do017891.1, Do002281.1, Do029045.1, Do007732.1, Do011169.1, Do021408.1, Do016722.1, Do006003.1, Do012759.1, Do015857.1, Do014684.1, Do009952.1, Do021982.1, Do019247.1, Do013145.1, Do024025.1, Do012452.1, Do002323.1, Do005619.1, Do016401.1, Do019311.1, Do009492.1, Do018273.1, Do015040.1, Do028809.1,
Do027726.1, Do006105.1, Do004447.1, Do000129.1, Do028520.1, Do010888.1, Do005217.1, Do000484.1, Do004350.1, Do018953.1, Do021637.1, Do020391.1, Do005767.1, Do016193.1, Do013444.1, Do016195.1, Do012247.1, Do008500.1, Do003149.1, Do024697.1, Do000716.1, Do013347.1, Do023362.1, Do018490.1, Do021208.1,
Do003823.1, Do012293.1, Do021281.1, Do013662.1, Do023621.1, Do016838.1, Do020930.1, Do008423.1, Do007314.1, Do028456.1, Do020160.1, Do004843.1, Do003517.1, Do016187.1, Do008960.1, Do012018.1, Do006902.1, Do025922.1, Do007641.1, Do024196.1, Do001089.1, Do015690.1, Do023615.1, Do002039.1, Do023547.1,
Do011589.1, Do015234.1, Do004956.1, Do003665.1, Do026785.1, Do019202.1, Do024241.1, Do029201.1, Do020286.1, Do002063.1, Do022468.1, Do000244.1, Do024074.1, Do022723.1, Do019406.1, Do004690.1, Do030153.1, Do023554.1, Do025986.1, Do005694.1, Do018227.1, Do018164.1, Do000634.1, Do019816.1, Do026556.1,
Do026034.1, Do023523.1, Do029649.1, Do018257.1, Do016186.1, Do002805.1, Do001882.1, Do015674.1, Do011014.1, Do028844.1, Do021932.1, Do029186.1, Do008449.1, Do000905.1, Do010497.1, Do024885.1, Do027142.1, Do016154.1, Do023677.1, Do020841.1, Do022930.1, Do024035.1, Do004252.1, Do001432.1, Do014814.1,
Do028609.1, Do011688.1, Do015748.1, Do013314.1, Do026712.1, Do025701.1, Do026828.1, Do010968.1, Do008468.1, Do012586.1, Do016157.1, Do024776.1, Do025299.1, Do009422.1, Do001997.1, Do026207.1, Do019584.1, Do014490.1, Do007132.1, Do000295.1, Do008475.1, Do002155.1, Do027089.1, Do012020.1, Do023597.1,
Do023477.1, Do027362.1, Do021511.1, Do021402.1, Do019518.1, Do003611.1, Do011079.1, Do022277.1, Do008595.1, Do000183.1, Do010840.1, Do002499.1, Do010313.1, Do028230.1, Do006116.1, Do019371.1, Do001195.1, Do016780.1, Do029195.1, Do006506.1, Do002542.1, Do012432.1, Do009771.1, Do026129.1, Do014611.1,
Do018075.1, Do023250.1, Do010939.1, Do020446.1, Do020586.1, Do012788.1, Do000746.1, Do008688.1, Do017108.1, Do017551.1, Do009567.1, Do012422.1, Do009354.1, Do015375.1, Do016457.1, Do008573.1, Do006969.1, Do018282.1, Do020082.1, Do025150.1, Do023327.1, Do006938.1, Do004206.1, Do025139.1, Do025352.1,
Do023015.1, Do030125.1, Do021728.1, Do003161.1, Do002703.1, Do019476.1, Do005707.1, Do005934.1, Do025471.1, Do019290.1, Do000210.1, Do001020.1, Do021539.1, Do018130.1, Do012219.1, Do015905.1, Do012861.1, Do007253.1, Do026376.1, Do028125.1, Do023257.1, Do006691.1, Do016477.1, Do024046.1, Do028827.1,
Do015153.1, Do001879.1, Do024568.1, Do022914.1, Do026745.1, Do024592.1, Do028630.1, Do012501.1, Do018865.1, Do014601.1, Do017658.1, Do027071.1, Do018761.1, Do026710.1, Do010041.1, Do009703.1, Do003211.1, Do008506.1, Do019121.1, Do027690.1, Do005316.1, Do004269.1, Do011777.1, Do014187.1, Do023504.1,
Do022125.1, Do012202.1, Do029078.1, Do025579.1, Do021822.1, Do007864.1, Do004810.1, Do000699.1, Do021287.1, Do008854.1, Do028829.1, Do007958.1, Do002801.1, Do018369.1, Do001807.1, Do011899.1, Do011756.1, Do004614.1, Do020952.1, Do018796.1, Do028704.1, Do016666.1, Do000146.1, Do006205.1, Do021116.1,
Do026433.1, Do019288.1, Do027536.1, Do011807.1, Do024585.1, Do024179.1, Do028613.1, Do009182.1, Do020562.1, Do005654.1, Do027592.1, Do025444.1, Do013492.1, Do007760.1, Do022694.1, Do012105.1, Do000882.1, Do004715.1, Do023177.1, Do004987.1, Do028404.1, Do029003.1, Do021164.1, Do002772.1, Do016353.1,
Do016294.1, Do012269.1, Do001145.1, Do013234.1, Do028543.1, Do011641.1, Do007025.1, Do016452.1, Do020344.1, Do014541.1, Do009029.1, Do025976.1, Do030030.1, Do000106.1, Do022210.1, Do007685.1, Do008190.1, Do003397.1, Do010335.1, Do008844.1, Do022667.1, Do004460.1, Do008060.1, Do023060.1, Do019339.1,
Do015360.1, Do016011.1, Do016824.1, Do020408.1, Do017867.1, Do015053.1, Do026247.1, Do023708.1, Do010318.1, Do000539.1, Do003334.1, Do006736.1, Do023059.1, Do014227.1, Do015279.1, Do017862.1, Do007669.1, Do018153.1, Do007946.1, Do001994.1, Do003616.1, Do018399.1, Do021481.1, Do002745.1, Do001691.1,
Do014334.1, Do015608.1, Do017783.1, Do028501.1, Do015458.1, Do021746.1, Do013033.1, Do014680.1, Do017296.1, Do002664.1, Do003268.1, Do023459.1, Do010612.1, Do021989.1, Do029419.1, Do024335.1, Do021263.1, Do016866.1, Do019561.1, Do011896.1, Do009282.1, Do005846.1, Do014073.1, Do014207.1, Do021723.1,
Do029143.1, Do029351.1, Do004636.1, Do017030.1, Do028141.1, Do002734.1, Do002417.1, Do000058.1, Do007680.1, Do010383.1, Do016242.1, Do010984.1, Do014917.1, Do021063.1, Do006757.1, Do005114.1, Do005896.1, Do002284.1, Do001085.1, Do017391.1, Do006594.1, Do013283.1, Do009150.1, Do004888.1, Do011536.1,
Do024621.1, Do021626.1, Do005608.1, Do012779.1, Do027083.1, Do008707.1, Do027336.1, Do003240.1, Do025533.1, Do019617.1, Do011067.1, Do001784.1, Do006923.1, Do008278.1, Do013215.1, Do021553.1, Do007350.1, Do000934.1, Do025325.1, Do025958.1, Do006617.1, Do009280.1, Do008893.1, Do010761.1, Do023490.1,
Do020121.1, Do003588.1, Do006102.1, Do010202.1, Do007464.1, Do020007.1, Do017683.1, Do014750.1, Do003477.1, Do012474.1, Do004926.1, Do026768.1, Do010776.1, Do004359.1, Do026196.1, Do022688.1, Do008838.1, Do006114.1, Do013519.1, Do020015.1, Do015997.1, Do002064.1, Do012836.1, Do027070.1, Do025064.1,
Do021829.1, Do015348.1, Do017673.1, Do008109.1, Do010266.1, Do005082.1, Do012864.1, Do013547.1, Do004979.1, Do011086.1, Do001171.1, Do021742.1, Do023601.1, Do000445.1, Do027918.1, Do028712.1, Do005497.1, Do025070.1, Do022905.1, Do009102.1, Do021030.1, Do028278.1, Do027961.1, Do021550.1, Do026879.1,
Do021504.1, Do010225.1, Do016402.1, Do027157.1, Do006418.1, Do012505.1, Do020009.1, Do023968.1, Do024503.1, Do017358.1, Do007303.1, Do012797.1, Do028514.1, Do025300.1, Do028302.1, Do020819.1, Do010522.1, Do027791.1, Do024897.1, Do010940.1, Do015859.1, Do008894.1, Do007682.1, Do020153.1, Do019878.1,
Do016160.1, Do005091.1, Do017625.1, Do021551.1, Do005210.1, Do021442.1, Do019225.1, Do000128.1, Do015751.1, Do007441.1, Do016873.1, Do000954.1, Do004550.1, Do025774.1, Do015026.1, Do006869.1, Do013358.1, Do001755.1, Do012056.1, Do027658.1, Do014303.1, Do011228.1, Do027325.1, Do011259.1, Do022921.1,
Do010015.1, Do009186.1, Do023723.1, Do012599.1, Do020427.1, Do014481.1, Do014667.1, Do017265.1, Do024791.1, Do010504.1, Do017944.1, Do011952.1, Do007922.1, Do024690.1, Do002073.1, Do005322.1, Do018421.1, Do018936.1, Do025633.1, Do003225.1, Do012430.1, Do009676.1, Do018104.1, Do016945.1, Do011213.1,
Do022692.1, Do019575.1, Do001274.1, Do015562.1, Do023053.1, Do015012.1, Do021142.1, Do012336.1, Do009417.1, Do010374.1, Do009769.1, Do003004.1, Do010830.1, Do013987.1, Do004543.1, Do026504.1, Do016411.1, Do015125.1, Do019034.1, Do016784.1, Do004946.1, Do003500.1, Do015660.1, Do024096.1, Do015810.1,
Do025773.1, Do030107.1, Do008194.1, Do018293.1, Do005705.1, Do014857.1, Do003742.1, Do015296.1, Do012855.1, Do022000.1, Do005283.1, Do009940.1, Do012108.1, Do006049.1, Do009041.1, Do005678.1, Do012694.1, Do016200.1, Do002492.1, Do015096.1, Do009875.1, Do026250.1, Do002786.1, Do023727.1, Do014084.1,
Do027936.1, Do009873.1, Do006358.1, Do014078.1, Do008546.1, Do030050.1, Do005104.1, Do015623.1, Do028911.1, Do003772.1, Do019964.1, Do015092.1, Do021894.1, Do012581.1, Do024461.1, Do005765.1, Do002311.1, Do011924.1, Do006781.1, Do007918.1, Do004795.1, Do025270.1, Do013408.1, Do009863.1, Do015949.1,
Do008324.1, Do026462.1, Do007890.1, Do014571.1, Do015080.1, Do000817.1, Do026420.1, Do026447.1, Do004872.1, Do019740.1, Do021630.1, Do019680.1, Do016739.1, Do000302.1, Do019166.1, Do018234.1, Do015924.1, Do004353.1, Do017055.1, Do002083.1, Do024821.1, Do023435.1, Do028094.1, Do001316.1, Do009133.1,
Do020370.1, Do019888.1, Do000336.1, Do016690.1, Do014326.1, Do028297.1, Do020306.1, Do014406.1, Do025432.1, Do024942.1, Do013793.1, Do025853.1, Do004785.1, Do021633.1, Do024535.1, Do010802.1, Do026029.1, Do026241.1, Do015786.1, Do023633.1, Do011300.1, Do018702.1, Do019261.1, Do003831.1, Do000567.1,
Do007652.1, Do021864.1, Do016099.1, Do009951.1, Do023446.1, Do000266.1, Do006607.1, Do010826.1, Do021492.1, Do023097.1, Do015443.1, Do015034.1, Do007091.1, Do025871.1, Do024561.1, Do008781.1, Do004965.1, Do011749.1, Do009294.1, Do017377.1, Do002782.1, Do013344.1, Do012412.1, Do018545.1, Do011255.1,
Do008805.1, Do022968.1, Do012946.1, Do013508.1, Do008789.1, Do003278.1, Do019412.1, Do014267.1, Do006646.1, Do015779.1, Do021068.1, Do029645.1, Do022525.1, Do014919.1, Do007408.1, Do001362.1, Do025086.1, Do012804.1, Do018304.1, Do002259.1, Do026770.1, Do009440.1, Do008554.1, Do024928.1, Do024655.1,
Do020304.1, Do020693.1, Do001242.1, Do023646.1, Do029745.1, Do012809.1, Do021324.1, Do009292.1, Do006824.1, Do000693.1, Do008178.1, Do013859.1, Do011286.1, Do002554.1, Do023150.1, Do013319.1, Do010847.1, Do011748.1, Do003993.1, Do007596.1, Do018882.1, Do024108.1, Do028002.1, Do008265.1, Do016255.1,
Do014780.1, Do016204.1, Do009025.1, Do024227.1, Do022263.1, Do012824.1, Do005995.1, Do009901.1, Do015461.1, Do020584.1, Do028305.1, Do002760.1, Do016896.1, Do011023.1, Do019457.1, Do020441.1, Do026252.1, Do012309.1, Do028044.1, Do027523.1, Do000121.1, Do026980.1, Do024109.1, Do011782.1, Do000982.1,
Do028909.1, Do001615.1, Do023303.1, Do016397.1, Do023136.1, Do003714.1, Do015989.1, Do027761.1, Do009943.1, Do009991.1, Do006017.1, Do009400.1, Do021108.1, Do004850.1, Do001290.1, Do011237.1, Do020014.1, Do019613.1, Do022054.1, Do018664.1, Do018647.1, Do003056.1, Do014726.1, Do028121.1, Do003395.1,
Do027150.1, Do020893.1, Do023989.1, Do027731.1, Do018038.1, Do007287.1, Do021094.1, Do006040.1, Do017531.1, Do013710.1, Do016288.1, Do005175.1, Do021231.1, Do010729.1, Do026193.1, Do006467.1, Do001121.1, Do016755.1, Do028950.1, Do010384.1, Do019615.1, Do001459.1, Do029486.1, Do023748.1, Do001292.1,
Do001853.1, Do014957.1, Do005420.1, Do026050.1, Do018462.1, Do014921.1, Do009645.1, Do016590.1, Do002260.1, Do015475.1, Do017881.1, Do000322.1, Do009826.1, Do010687.1, Do025155.1, Do002036.1, Do028365.1, Do002906.1, Do024445.1, Do025330.1, Do005878.1, Do014047.1, Do026798.1, Do024907.1, Do023464.1,
Do004970.1, Do016369.1, Do001540.1, Do002075.1, Do003859.1, Do000343.1, Do001190.1, Do000290.1, Do027162.1, Do008945.1, Do018173.1, Do021707.1, Do019426.1, Do012110.1, Do019908.1, Do027622.1, Do001103.1, Do010615.1, Do029282.1, Do012141.1, Do018976.1, Do000796.1, Do007966.1, Do028554.1, Do000967.1,
Do011545.1, Do009660.1, Do030114.1, Do015680.1, Do014422.1, Do001354.1, Do018589.1, Do000729.1, Do013983.1, Do017786.1, Do009187.1, Do011422.1, Do020355.1, Do026185.1, Do029120.1, Do020937.1, Do021340.1, Do014077.1, Do022811.1, Do009246.1, Do000582.1, Do024946.1, Do007038.1, Do013682.1, Do013146.1,
Do012190.1, Do027160.1, Do004473.1, Do022661.1, Do022392.1, Do014844.1, Do023295.1, Do017462.1, Do016156.1, Do016858.1, Do014260.1, Do008220.1, Do016785.1, Do027819.1, Do002962.1, Do002314.1, Do000378.1, Do015626.1, Do019992.1, Do004039.1, Do022049.1, Do025426.1, Do015359.1, Do016684.1, Do018773.1,
Do023772.1, Do008523.1, Do021120.1, Do021362.1, Do015104.1, Do009104.1, Do016346.1, Do017552.1, Do020411.1, Do000735.1, Do010786.1, Do006625.1, Do003631.1, Do018612.1, Do005488.1, Do005943.1, Do029012.1, Do022058.1, Do005726.1, Do013272.1, Do002325.1, Do001719.1, Do006032.1, Do021986.1, Do015763.1,
Do011712.1, Do027865.1, Do027755.1, Do003313.1, Do008598.1, Do000943.1, Do014617.1, Do000349.1, Do009519.1, Do023050.1, Do013757.1, Do025771.1, Do005030.1, Do020567.1, Do003216.1, Do025915.1, Do008568.1, Do020922.1, Do017557.1, Do003997.1, Do030062.1, Do014836.1, Do010545.1, Do023500.1, Do014411.1,
Do020570.1, Do025025.1, Do015304.1, Do007721.1, Do013655.1, Do021859.1, Do001289.1, Do017469.1, Do022456.1, Do019269.1, Do020433.1, Do018656.1, Do017849.1, Do015507.1, Do020372.1, Do025043.1, Do014221.1, Do017415.1, Do019582.1, Do006242.1, Do000596.1, Do015998.1, Do011713.1, Do006999.1, Do028700.1,
Do015657.1, Do001608.1, Do023946.1, Do021506.1, Do000369.1, Do021717.1, Do004504.1, Do006729.1, Do028362.1, Do013915.1, Do010548.1, Do011793.1, Do018657.1, Do011160.1, Do001525.1, Do027027.1, Do023248.1, Do012923.1, Do013064.1, Do007616.1, Do013612.1, Do025587.1, Do000858.1, Do009881.1, Do005890.1,
Do009904.1, Do006754.1, Do019399.1, Do001201.1, Do009149.1, Do004419.1, Do008963.1, Do018258.1, Do023605.1, Do010183.1, Do008808.1, Do014130.1, Do015869.1, Do024405.1, Do004296.1, Do011426.1, Do000457.1, Do021735.1, Do026541.1, Do020265.1, Do002269.1, Do004047.1, Do017029.1, Do017364.1, Do009064.1,
Do029950.1, Do025837.1, Do006823.1, Do020190.1, Do012308.1
